Organism: Confluentibacter flavum. Proteins placed by automatic annotation (unreviewed entries).

Sub-pathway: UDP-alpha-D-glucuronate from UDP-alpha-D-glucose
Step 1 of 1: UDP-glucose 6-dehydrogenase (EC 1.1.1.22). Genes: CSW08_14765 (A0A2N3HGV7)
  UDP-alpha-D-glucose + 2 NAD(+) + H2O = UDP-alpha-D-glucuronate + 2 NADH + 3 H(+) [RHEA:23596]

Pathway: UDP-alpha-D-glucuronate biosynthesis (nucleotide-sugar biosynthesis) in Confluentibacter flavum.
